L-arginine biosynthesis in Lentibacillus amyloliquefaciens

Class: Amino-acid biosynthesis. Proteins placed by automatic annotation (unreviewed entries).

Sub-pathway: N(2)-acetyl-L-ornithine from L-glutamate
Step 1 of 4: amino-acid N-acetyltransferase (EC 2.3.1.1); glutamate N-acetyltransferase (EC 2.3.1.35). Genes: argJ (AOX59_07410, A0A0U4F6N0)
  L-glutamate + acetyl-CoA = N-acetyl-L-glutamate + CoA + H(+) [RHEA:24292]
  N(2)-acetyl-L-ornithine + L-glutamate = N-acetyl-L-glutamate + L-ornithine [RHEA:15349]
Step 2 of 4: acetylglutamate kinase (EC 2.7.2.8). Genes: argB (AOX59_07405, A0A0U3W5J6)
  N-acetyl-L-glutamate + ATP = N-acetyl-L-glutamyl 5-phosphate + ADP [RHEA:14629]
Step 3 of 4: N-acetyl-gamma-glutamyl-phosphate reductase (EC 1.2.1.38). Genes: argC (AOX59_07415, A0A0U4FL61)
  N-acetyl-L-glutamate 5-semialdehyde + phosphate + NADP(+) = N-acetyl-L-glutamyl 5-phosphate + NADPH + H(+) [RHEA:21588]
Step 4 of 4: acetylornithine transaminase (EC 2.6.1.11). Genes: argD (AOX59_07400, A0A0U4E6E6)
  N(2)-acetyl-L-ornithine + 2-oxoglutarate = N-acetyl-L-glutamate 5-semialdehyde + L-glutamate [RHEA:18049]

Sub-pathway: carbamoyl phosphate from bicarbonate
Step 1 of 1: carbamoyl-phosphate synthase (glutamine-hydrolyzing) (EC 6.3.5.5). Genes: carA (AOX59_01595, A0A0U4E2B1)
  hydrogencarbonate + L-glutamine + 2 ATP + H2O = carbamoyl phosphate + L-glutamate + 2 ADP + phosphate + 2 H(+) [RHEA:18633]
  L-glutamine + H2O = L-glutamate + NH4(+) [RHEA:15889]
Step 1 of 1: carbamoyl-phosphate synthase (glutamine-hydrolyzing) (EC 6.3.5.5); carbamoyl-phosphate synthase (ammonia) (EC 6.3.4.16). Genes: carB (AOX59_01600, A0A0U4FA85)
  hydrogencarbonate + L-glutamine + 2 ATP + H2O = carbamoyl phosphate + L-glutamate + 2 ADP + phosphate + 2 H(+) [RHEA:18633]
  hydrogencarbonate + NH4(+) + 2 ATP = carbamoyl phosphate + 2 ADP + phosphate + 2 H(+) [RHEA:18029]

Sub-pathway: L-arginine from L-ornithine and carbamoyl phosphate
Step 2 of 3: argininosuccinate synthase (EC 6.3.4.5). Genes: argG (AOX59_00270, A0A0U3W1S8)
  L-citrulline + L-aspartate + ATP = 2-(N(omega)-L-arginino)succinate + AMP + diphosphate + H(+) [RHEA:10932]
Step 3 of 3: argininosuccinate lyase (EC 4.3.2.1). Genes: argH (AOX59_00275, A0A0U4F390)
  2-(N(omega)-L-arginino)succinate = fumarate + L-arginine [RHEA:24020]

Not placed at a step:
Other members. Genes: argR (AOX59_05100, A0A0U4FQB4)
